Root structure development

Organism: Vigna unguiculata
Source: Plant Reactome R-VUN-9640032; GO: root development (GO:0048364)

Inferred computationally, by protein orthology, from the curated rice pathway; names of forms and residue numbers follow that pathway's proteins.

Part of: Vegetative structure development
Sub-pathways:
- Development of root hair
- Primary root development
- Crown root development
- Lateral root development
- Root elongation

Members (sub-pathways included) (54): Vigun01g138800.v1.2, Vigun01g173600.v1.2, Vigun01g174100.v1.2, Vigun01g186700.v1.2, Vigun01g190600.v1.2, Vigun01g225800.v1.2, Vigun02g012700.v1.2, Vigun02g127200.v1.2, Vigun02g140800.v1.2, Vigun02g171700.v1.2, Vigun03g010700.v1.2, Vigun03g150100.v1.2, Vigun03g164100.v1.2, Vigun03g169100.v1.2, Vigun03g169200.v1.2, Vigun03g179700.v1.2, Vigun03g181200.v1.2, Vigun03g183800.v1.2, Vigun03g263900.v1.2, Vigun03g273900.v1.2, Vigun03g310100.v1.2, Vigun03g394500.v1.2, Vigun05g051700.v1.2, Vigun05g053300.v1.2, Vigun05g116800.v1.2, Vigun05g121000.v1.2, Vigun05g267800.v1.2, Vigun05g280100.v1.2, Vigun06g008300.v1.2, Vigun06g076300.v1.2, Vigun06g125700.v1.2, Vigun06g196900.v1.2, Vigun07g104300.v1.2, Vigun07g116400.v1.2, Vigun07g155400.v1.2, Vigun07g170800.v1.2, Vigun07g205300.v1.2, Vigun08g048900.v1.2, Vigun08g133200.v1.2, Vigun08g158100.v1.2, Vigun09g014500.v1.2, Vigun09g035500.v1.2, Vigun09g040800.v1.2, Vigun09g130200.v1.2, Vigun09g223200.v1.2, Vigun10g059900.v1.2, Vigun10g142700.v1.2, Vigun10g179000.v1.2, Vigun10g197500.v1.2, Vigun11g148400.v1.2, Vigun11g165500.v1.2, Vigun11g172900.v1.2, Vigun11g207900.v1.2, Vigun11g208800.v1.2